(R)-mevalonate degradation in Rhodococcus wratislaviensis NBRC 100605

Class: Metabolic intermediate metabolism. Proteins placed by automatic annotation (unreviewed entries).

Sub-pathway: (S)-3-hydroxy-3-methylglutaryl-CoA from (R)-mevalonate
Step 1 of 1: hydroxymethylglutaryl-CoA reductase (EC 1.1.1.88). Genes: mvaA (RW1_028_00730, X0R532)
  (R)-mevalonate + 2 NAD(+) + CoA = (3S)-3-hydroxy-3-methylglutaryl-CoA + 2 NADH + 2 H(+) [RHEA:14833]
